Pavir.2KG587400 targets
Panicum virgatum, PlantRegMap

Method: promoter motif matches that lie in conserved elements or pass the FunTFBS conservation filter

Targets with a functional binding site (FunTFBS) (38):
Pavir.1KG180100, Pavir.1KG220800, Pavir.1KG334000, Pavir.1NG176400, Pavir.1NG316600, Pavir.1NG531700, Pavir.1NG546000, Pavir.2NG426500, Pavir.2NG634800, Pavir.3KG040800, Pavir.3KG325500, Pavir.4KG059400, Pavir.4KG376800, Pavir.4NG092800, Pavir.4NG243200, Pavir.4NG247200, Pavir.4NG279800, Pavir.5KG295100, Pavir.5KG751900, Pavir.5NG030500, Pavir.6KG157200, Pavir.6KG367700, Pavir.6NG160200, Pavir.6NG235100, Pavir.6NG327200,
Pavir.7NG074600, Pavir.7NG275100, Pavir.8KG267200, Pavir.8KG292600, Pavir.8NG224200, Pavir.8NG230500, Pavir.9KG610200, Pavir.9KG628500, Pavir.9NG436100, Pavir.9NG698400, Pavir.9NG747800, Pavir.J101200, Pavir.J182400

Targets with a motif in a conserved element (158):
Pavir.1KG069000, Pavir.1KG228400, Pavir.1KG276100, Pavir.1KG288700, Pavir.1KG354000, Pavir.1KG469000, Pavir.1KG541800, Pavir.1KG542000, Pavir.1NG081300, Pavir.1NG282800, Pavir.1NG302600, Pavir.1NG304900, Pavir.1NG400500, Pavir.1NG459700, Pavir.1NG474500, Pavir.1NG476700, Pavir.1NG477400, Pavir.1NG492100, Pavir.1NG496600, Pavir.1NG497900, Pavir.1NG546800, Pavir.2KG258000, Pavir.2KG393500, Pavir.2KG394700, Pavir.2KG514200,
Pavir.2KG519300, Pavir.2NG073800, Pavir.2NG117300, Pavir.2NG177600, Pavir.2NG264000, Pavir.2NG367400, Pavir.2NG506200, Pavir.2NG573700, Pavir.3KG015000, Pavir.3KG266100, Pavir.3KG297600, Pavir.3KG297700, Pavir.3KG306200, Pavir.3KG344300, Pavir.3KG357500, Pavir.3KG476500, Pavir.3NG048900, Pavir.3NG173800, Pavir.3NG200800, Pavir.3NG226700, Pavir.3NG262300, Pavir.3NG284900, Pavir.3NG285000, Pavir.3NG303200, Pavir.4KG101800,
Pavir.4KG107200, Pavir.4KG168900, Pavir.4KG306100, Pavir.4KG306200, Pavir.4KG333800, Pavir.4NG013500, Pavir.4NG104900, Pavir.4NG203400, Pavir.4NG245700, Pavir.5KG028300, Pavir.5KG331500, Pavir.5KG360900, Pavir.5KG368500, Pavir.5KG415800, Pavir.5KG446500, Pavir.5KG458700, Pavir.5KG517400, Pavir.5KG539800, Pavir.5KG582000, Pavir.5KG656200, Pavir.5KG656300, Pavir.5KG729300, Pavir.5KG746600, Pavir.5NG061400, Pavir.5NG236200,
Pavir.5NG243800, Pavir.5NG271000, Pavir.5NG283600, Pavir.5NG285700, Pavir.5NG326200, Pavir.5NG496700, Pavir.5NG597000, Pavir.5NG632700, Pavir.6KG011200, Pavir.6KG065800, Pavir.6KG137300, Pavir.6KG351300, Pavir.6KG351400, Pavir.6KG402500, Pavir.6NG038400, Pavir.6NG038500, Pavir.6NG153400, Pavir.6NG200600, Pavir.6NG237500, Pavir.6NG257500, Pavir.6NG355700, Pavir.6NG355800, Pavir.6NG362000, Pavir.7KG144700, Pavir.7KG187300,
Pavir.7KG259700, Pavir.7KG339300, Pavir.7KG354900, Pavir.7NG005100, Pavir.7NG031000, Pavir.7NG158400, Pavir.7NG193600, Pavir.7NG212400, Pavir.7NG298400, Pavir.7NG300000, Pavir.7NG337600, Pavir.7NG391700, Pavir.8KG000400, Pavir.8KG102900, Pavir.8KG113400, Pavir.8KG117100, Pavir.8KG117200, Pavir.8KG119600, Pavir.8KG182700, Pavir.8KG182800, Pavir.8KG262200, Pavir.8KG383800, Pavir.9KG000900, Pavir.9KG038800, Pavir.9KG064600,
Pavir.9KG098900, Pavir.9KG123300, Pavir.9KG213500, Pavir.9KG252400, Pavir.9KG266900, Pavir.9KG470300, Pavir.9KG581500, Pavir.9KG594400, Pavir.9KG635400, Pavir.9KG635500, Pavir.9KG646700, Pavir.9NG044200, Pavir.9NG077000, Pavir.9NG104900, Pavir.9NG111900, Pavir.9NG151800, Pavir.9NG201700, Pavir.9NG202700, Pavir.9NG233800, Pavir.9NG365900, Pavir.9NG377600, Pavir.9NG637800, Pavir.9NG657000, Pavir.9NG730700, Pavir.9NG806300,
Pavir.9NG815600, Pavir.9NG821400, Pavir.J072800, Pavir.J209300, Pavir.J211400, Pavir.J542600, Pavir.J543800, Pavir.J600400
